Valine, leucine, and isoleucine metabolism in Lactobacillus tucceti DSM 20183
Subsystem of EMBL GEMs Lactobacillus tucceti DSM 20183, a genome-scale metabolic model of Lactobacillus tucceti DSM 20183. It holds 8 reactions and 3 genes.
The model file names no subsystems; reactions are grouped by the subsystem or pathway that their identifiers have in BiGG, VMH, KEGG or MetaCyc, so a group may be only a fragment of its pathway.

1. Acetolactate synthase (ACLS), EC 2.2.1.6
   H+ + 2 Pyruvate → (S)-2-Acetolactate + CO2  (cytosol)
   Genes: WP_057765529.1

2. Isoleucine transaminase (ILETA), EC 2.6.1.42
   2-Oxoglutarate + L-Isoleucine ⇌ (S)-3-Methyl-2-oxopentanoate + L-Glutamate  (cytosol)
   Genes: WP_057764501.1

3. Leucine transaminase (LEUTA), EC 2.6.1.67
   2-Oxoglutarate + L-Leucine ⇌ 4-Methyl-2-oxopentanoate + L-Glutamate  (cytosol)
   Genes: WP_057764501.1

4. Valine transaminase (VALTA), EC 2.6.1.6
   2-Oxoglutarate + L-Valine ⇌ 3-Methyl-2-oxobutanoate + L-Glutamate  (cytosol)
   Genes: WP_057764501.1

5. L-threonine deaminase (THRD_L), EC 4.3.1.19
   L-Threonine → 2-Oxobutanoate + Ammonium  (cytosol)
   Genes: WP_057767395.1

6. 2-aceto-2-hydroxybutanoate synthase (ACHBS), EC 2.2.1.6
   2-Oxobutanoate + H+ + Pyruvate → (S)-2-Aceto-2-hydroxybutanoate + CO2  (cytosol)
   Genes: WP_057765529.1

7. Ketol-acid reductoisomerase (2-Acetolactate) (KARA2), EC 1.1.1.86
   (S)-2-Aceto-2-hydroxybutanoate + H+ + Nicotinamide adenine dinucleotide phosphate - reduced ⇌ (R)-2,3-Dihydroxy-3-methylpentanoate + Nicotinamide adenine dinucleotide phosphate  (cytosol)

8. Dihydroxy-acid dehydratase (2,3-dihydroxy-3-methylpentanoate) (DHAD2), EC 4.2.1.9
   (R)-2,3-Dihydroxy-3-methylpentanoate → (S)-3-Methyl-2-oxopentanoate + H2O  (cytosol)

Genes: WP_057765529.1, WP_057764501.1, WP_057767395.1